Vesicle trafficking > multi-pathway trafficking regulation > clathrin coated vesicle (CCV) machinery > CCV accessory factor activities > clathrin uncoating protein (AUL)
Glycine max, MapMan bin assignment (MapMan store resource 533)

Identifier: 22.5.1.8.4
Parent bin: Vesicle trafficking > multi-pathway trafficking regulation > clathrin coated vesicle (CCV) machinery > CCV accessory factor activities

Genes assigned to this bin (20):
LOC100814144, LOC100777111, LOC100820241, LOC100781426, LOC100804267, LOC100793418, LOC100800891, LOC100779375, glyma.20g040300, LOC100813550, LOC100797148, LOC100792918, LOC100795978, LOC100816942, LOC100820002, LOC100817245, LOC100782939, LOC100801416, LOC100820544, glyma.16g137500
